S-adenosyl-L-methionine biosynthesis in Varanus komodoensis

Class: Amino-acid biosynthesis. Proteins placed by automatic annotation (unreviewed entries).

Sub-pathway: S-adenosyl-L-methionine from L-methionine
Step 1 of 1: methionine adenosyltransferase (EC 2.5.1.6). Genes: MAT1A (A0A8D2JB67), ENSVKKG00000001891.1 (A0A8D2KRQ3), MAT2A (A0A8D2KWX5)
  L-methionine + ATP + H2O = S-adenosyl-L-methionine + phosphate + diphosphate [RHEA:21080]

Not placed at a step:
Other members. Genes: MAT2B (A0A8D2IXG0)
